A KEGG organism pathway
Organism: Candidatus Desulfovibrio trichonymphae (Prokaryotes > Bacteria > Thermodesulfobacteriota > Desulfovibrio)
Genes are placed on KEGG's reference pathway by orthology. The organism may not use every step.

[Reaction sequence 1 (genes listed for only part of it)]
1) Pyruvate + Thiamin diphosphate => 2-(alpha-Hydroxyethyl)thiamine diphosphate. Reaction R00014. No gene is listed for this step.
2) 2-(alpha-Hydroxyethyl)thiamine diphosphate + Enzyme N6-(lipoyl)lysine => [Dihydrolipoyllysine-residue acetyltransferase] S-acetyldihydrolipoyllysine + Thiamin diphosphate. Reaction R03270. No gene is listed for this step.
3) [Dihydrolipoyllysine-residue acetyltransferase] S-acetyldihydrolipoyllysine <=> Acetyl-CoA + Enzyme N6-(dihydrolipoyl)lysine. Reaction R02569. No gene is listed for this step.
- Alternative to steps 1-3: Pyruvate => Acetyl-CoA. Pyruvate + CoA + NAD+ <=> Acetyl-CoA + CO2 + NADH + H+ (R00209, EC 1.2.1.104). Catalysed by dihydrolipoyl dehydrogenase: gcvL (RSDT_0445). Alternatively: 2 Reduced ferredoxin + Acetyl-CoA + CO2 + 2 H+ <=> 2 Oxidized ferredoxin + Pyruvate + CoA (R01196, EC 1.2.7.1, 1.2.7.11). Catalysed by 2-oxoglutarate/2-oxoacid ferredoxin oxidoreductase subunit alpha: korA (RSDT_0857); 2-oxoglutarate/2-oxoacid ferredoxin oxidoreductase subunit beta: korB (RSDT_0856); pyruvate-ferredoxin/flavodoxin oxidoreductase: nifJ (RSDT_1013). Alternatively: Pyruvate + CoA + Oxidized flavodoxin <=> Acetyl-CoA + CO2 + Reduced flavodoxin (R10866, EC 1.2.8.1). Catalysed by pyruvate-ferredoxin/flavodoxin oxidoreductase: nifJ.
4) Enzyme N6-(dihydrolipoyl)lysine <=> Enzyme N6-(lipoyl)lysine. Enzyme N6-(dihydrolipoyl)lysine + NAD+ <=> Enzyme N6-(lipoyl)lysine + NADH + H+ (R07618, EC 1.8.1.4). Catalysed by dihydrolipoyl dehydrogenase: gcvL.

[Reaction sequence 2]
1) Acetyl-CoA <=> Acetyl phosphate. Acetyl-CoA + Orthophosphate <=> CoA + Acetyl phosphate (R00230, EC 2.3.1.8). Catalysed by phosphate acetyltransferase: pta (RSDT_1012).
2) Acetyl phosphate <=> Acetate. ATP + Acetate <=> ADP + Acetyl phosphate (R00315, EC 2.7.2.1). Catalysed by acetate kinase: ackA (RSDT_1011).

[Further reactions]
- Pyruvate <=> Phosphoenolpyruvate. ATP + Pyruvate + H2O <=> AMP + Phosphoenolpyruvate + Orthophosphate (R00199, EC 2.7.9.2). Catalysed by pyruvate, water dikinase: pps2 (RSDT_0959), pps1 (RSDT_0368).
- Pyruvate => Oxaloacetate. ATP + Pyruvate + HCO3- <=> ADP + Orthophosphate + Oxaloacetate (R00344, EC 6.4.1.1). Catalysed by pyruvate carboxylase: pyc (RSDT_0369).
- Acetyl-CoA => Malonyl-CoA. ATP + Acetyl-CoA + HCO3- <=> ADP + Orthophosphate + Malonyl-CoA (R00742, EC 6.4.1.2). Catalysed by acetyl-CoA carboxylase carboxyl transferase subunit alpha: accAD (RSDT_0693).
- Acetyl-CoA => alpha-Isopropylmalate. alpha-Isopropylmalate + CoA <=> Acetyl-CoA + 3-Methyl-2-oxobutanoic acid + H2O (R01213, EC 2.3.3.13). Catalysed by 2-isopropylmalate synthase: leuA (RSDT_0760), RSDT_0069.
- (S)-Malate <=> Fumarate. (S)-Malate <=> Fumarate + H2O (R01082, EC 4.2.1.2). Catalysed by fumarate hydratase subunit alpha: fumA (RSDT_0051); fumarate hydratase subunit beta: fumB (RSDT_0050).
- Fumarate => Succinate. Quinone + Succinate <=> Hydroquinone + Fumarate (R02164, EC 1.3.5.1). Catalysed by succinate dehydrogenase flavoprotein subunit: frdA (RSDT_0047); succinate dehydrogenase iron-sulfur subunit: frdB (RSDT_0046); succinate dehydrogenase subunit C: frdC (RSDT_0045); succinate dehydrogenase subunit D: frdD (RSDT_0044).
- (S)-Lactate <=> (R)-Lactate (R01450, EC 5.1.2.1). Catalysed by lactate racemase: RSDT_0048.
- (R)-S-Lactoylglutathione => (R)-Lactate. (R)-S-Lactoylglutathione + H2O <=> Glutathione + (R)-Lactate (R01736, EC 3.1.2.6). Catalysed by hydroxyacylglutathione hydrolase: RSDT_0727.

Name of this pathway: Pyruvate metabolism - Candidatus Desulfovibrio trichonymphae
KEGG pathway dtr00620
Class: Metabolism > Carbohydrate metabolism

[Modules complete in this genome]
- Phosphate acetyltransferase-acetate kinase pathway, acetyl-CoA => acetate (M00579)
- Pyruvate oxidation, pyruvate => acetyl-CoA (M00307)
